753.27 (emmamglass/Bacterial_Pathogens_GENRE_Database): Exchange and demand reactions
Organism: Pasteurella canis
40 reactions.

Boundary reactions, extracellular, both ways: Mg; Co3+; Na+; K+; Nitrite; TPP; Glycerophosphoglycerol; Mn2+; Dethiobiotin; Ca2+; H2O; H+; methymenaquinol 7; L-Alanine; L-Arginine; L-Asparagine; L-Aspartate; L-Cysteine; L-Glutamine; L-Glutamate; Glycine; L-Histidine; L-Isoleucine; L-Leucine; L-Lysine; L-Methionine; L-Phenylalanine; L-Proline; L-Serine; L-Threonine; L-Tryptophan; L-Tyrosine; L-Valine; D-Glucose; Co2+; Fe2+; Cl-; O2.

Boundary reactions, cytosol, leaves the system: Biomass.

Boundary reactions, cytosol, both ways: NADPH.